Fatty acid degradation - Exiguobacterium aurantiacum
KEGG pathway eaur00071
Organism: Exiguobacterium aurantiacum (Prokaryotes > Bacteria > Bacilli > Exiguobacterium)
The steps and any description are KEGG's general ones. This genome's genes are matched to them by orthology.
Class: Metabolism > Lipid metabolism

Reactions
- (S)-3-Hydroxyhexadecanoyl-CoA <=> 3-Oxopalmitoyl-CoA. (S)-3-Hydroxyhexadecanoyl-CoA + NAD+ <=> 3-Oxopalmitoyl-CoA + NADH + H+ (R04737, EC 1.1.1.35). Catalysed by 3-hydroxyacyl-CoA dehydrogenase: NMQ00_05075.
- 3-Oxopalmitoyl-CoA <=> Tetradecanoyl-CoA + Acetyl-CoA. Tetradecanoyl-CoA + Acetyl-CoA <=> CoA + 3-Oxopalmitoyl-CoA (R03991, EC 2.3.1.16). Catalysed by acetyl-CoA acyltransferase: NMQ00_05080.
- (S)-3-Hydroxytetradecanoyl-CoA <=> 3-Oxotetradecanoyl-CoA. (S)-3-Hydroxytetradecanoyl-CoA + NAD+ <=> 3-Oxotetradecanoyl-CoA + NADH (R04739, EC 1.1.1.35). Catalysed by 3-hydroxyacyl-CoA dehydrogenase: NMQ00_05075.
- 3-Oxotetradecanoyl-CoA <=> Lauroyl-CoA + Acetyl-CoA. Lauroyl-CoA + Acetyl-CoA <=> CoA + 3-Oxotetradecanoyl-CoA (R03858, EC 2.3.1.16). Catalysed by acetyl-CoA acyltransferase: NMQ00_05080.
- (S)-3-Hydroxydodecanoyl-CoA <=> 3-Oxododecanoyl-CoA. (S)-3-Hydroxydodecanoyl-CoA + NAD+ <=> 3-Oxododecanoyl-CoA + NADH + H+ (R04741, EC 1.1.1.35). Catalysed by 3-hydroxyacyl-CoA dehydrogenase: NMQ00_05075.
- 3-Oxododecanoyl-CoA <=> Decanoyl-CoA + Acetyl-CoA. Decanoyl-CoA + Acetyl-CoA <=> CoA + 3-Oxododecanoyl-CoA (R04742, EC 2.3.1.16). Catalysed by acetyl-CoA acyltransferase: NMQ00_05080.
- (S)-Hydroxydecanoyl-CoA <=> 3-Oxodecanoyl-CoA. (S)-Hydroxydecanoyl-CoA + NAD+ <=> 3-Oxodecanoyl-CoA + NADH + H+ (R04743, EC 1.1.1.35). Catalysed by 3-hydroxyacyl-CoA dehydrogenase: NMQ00_05075.
- 3-Oxodecanoyl-CoA <=> Octanoyl-CoA + Acetyl-CoA. Octanoyl-CoA + Acetyl-CoA <=> CoA + 3-Oxodecanoyl-CoA (R03778, EC 2.3.1.16). Catalysed by acetyl-CoA acyltransferase: NMQ00_05080.
- (S)-3-Hydroxyoctanoyl-CoA <=> 3-Oxooctanoyl-CoA. (S)-3-Hydroxyoctanoyl-CoA + NAD+ <=> 3-Oxooctanoyl-CoA + NADH + H+ (R04745, EC 1.1.1.35). Catalysed by 3-hydroxyacyl-CoA dehydrogenase: NMQ00_05075.
- 3-Oxooctanoyl-CoA <=> Hexanoyl-CoA + Acetyl-CoA. Hexanoyl-CoA + Acetyl-CoA <=> CoA + 3-Oxooctanoyl-CoA (R04747, EC 2.3.1.16). Catalysed by acetyl-CoA acyltransferase: NMQ00_05080.
- (S)-Hydroxyhexanoyl-CoA <=> 3-Oxohexanoyl-CoA. (S)-Hydroxyhexanoyl-CoA + NAD+ <=> 3-Oxohexanoyl-CoA + NADH + H+ (R04748, EC 1.1.1.35). Catalysed by 3-hydroxyacyl-CoA dehydrogenase: NMQ00_05075.
- 3-Oxohexanoyl-CoA <=> Butanoyl-CoA + Acetyl-CoA. Acetyl-CoA + Butanoyl-CoA <=> CoA + 3-Oxohexanoyl-CoA (R01177, EC 2.3.1.16). Catalysed by acetyl-CoA acyltransferase: NMQ00_05080.
- (S)-3-Hydroxybutanoyl-CoA <=> Acetoacetyl-CoA. (S)-3-Hydroxybutanoyl-CoA + NAD+ <=> Acetoacetyl-CoA + NADH + H+ (R01975, EC 1.1.1.35). Catalysed by 3-hydroxyacyl-CoA dehydrogenase: NMQ00_05075.
- Acetoacetyl-CoA <=> Acetyl-CoA. 2 Acetyl-CoA <=> CoA + Acetoacetyl-CoA (R00238, EC 2.3.1.16). Catalysed by acetyl-CoA acyltransferase: NMQ00_05080.
- Hexadecanoic acid <=> Palmitoyl-CoA. ATP + Hexadecanoic acid + CoA <=> AMP + Palmitoyl-CoA + Diphosphate (R01280, EC 6.2.1.3). Catalysed by long-chain-fatty-acid---CoA ligase: NMQ00_11115, NMQ00_11740.
- Primary alcohol <=> Aldehyde. Primary alcohol + NAD+ <=> Aldehyde + NADH + H+ (R00623, EC 1.1.1.1). Catalysed by S-(hydroxymethyl)glutathione dehydrogenase / alcohol dehydrogenase: NMQ00_11305; acetaldehyde dehydrogenase / alcohol dehydrogenase: adhE (NMQ00_08450).
- Aldehyde <=> Fatty acid. Aldehyde + NAD+ + H2O <=> Fatty acid + NADH + H+ (R00631, EC 1.2.1.3). Catalysed by aldehyde dehydrogenase (NAD+): NMQ00_12565.

Modules complete in this genome
- beta-Oxidation, acyl-CoA synthesis (M00086)
